Pathway: Galactose metabolism - Cottoperca gobio
KEGG pathway cgob00052
Organism: Cottoperca gobio (Eukaryotes > Animals > Fishes > other Teleostei)
Genes are placed on KEGG's reference pathway by orthology. The organism may not use every step.
Class: Metabolism > Carbohydrate metabolism

## UDP-Gal biosynthesis, Gal => UDP-Gal (module M00554, complete in this genome)
1) alpha-D-Galactose => alpha-D-Galactose 1-phosphate. ATP + alpha-D-Galactose <=> ADP + alpha-D-Galactose 1-phosphate (R01092, EC 2.7.1.6). Catalysed by galactokinase: galk1 (115024777).
2) alpha-D-Galactose 1-phosphate <=> UDP-alpha-D-galactose. UDP-glucose + alpha-D-Galactose 1-phosphate <=> D-Glucose 1-phosphate + UDP-alpha-D-galactose (R00955, EC 2.7.7.12). Catalysed by UDPglucose--hexose-1-phosphate uridylyltransferase: 115016682, galt (115017002).

## Further reactions
* UDP-alpha-D-galactose <=> UDP-glucose. UDP-glucose <=> UDP-alpha-D-galactose (R00291, EC 5.1.3.2). Catalysed by UDP-glucose 4-epimerase: gale (115027379).
* D-Galactose <=> Galactitol. D-Galactose + NADH + H+ <=> Galactitol + NAD+ (R01093, EC 1.1.1.21). Catalysed by aldehyde reductase: 115028391.
* D-Tagatose 6-phosphate <=> D-Tagatose 1,6-bisphosphate. D-Tagatose 6-phosphate + ATP <=> D-Tagatose 1,6-bisphosphate + ADP (R03236, EC 2.7.1.11). Catalysed by 6-phosphofructokinase 1: pfkmb (115008640), pfkma (115010453), 115022224, pfkpa (115025271), pfkla (115026239).
* D-Tagatose 6-phosphate <=> D-Tagatose 1,6-bisphosphate. CTP + D-Tagatose 6-phosphate <=> CDP + D-Tagatose 1,6-bisphosphate (R03237, EC 2.7.1.11). Catalysed by 6-phosphofructokinase 1: pfkmb, pfkma, 115022224, pfkpa, pfkla.
* D-Tagatose 6-phosphate <=> D-Tagatose 1,6-bisphosphate. UTP + D-Tagatose 6-phosphate <=> UDP + D-Tagatose 1,6-bisphosphate (R03238, EC 2.7.1.11). Catalysed by 6-phosphofructokinase 1: pfkmb, pfkma, 115022224, pfkpa, pfkla.
* D-Tagatose 6-phosphate <=> D-Tagatose 1,6-bisphosphate. ITP + D-Tagatose 6-phosphate <=> IDP + D-Tagatose 1,6-bisphosphate (R03239, EC 2.7.1.11). Catalysed by 6-phosphofructokinase 1: pfkmb, pfkma, 115022224, pfkpa, pfkla.
* D-Galactose <=> Galactitol. D-Galactose + NADPH + H+ <=> Galactitol + NADP+ (R01095, EC 1.1.1.21). Catalysed by aldehyde reductase: 115028391.
* UDP-alpha-D-galactose => Lactose. UDP-alpha-D-galactose + D-Glucose <=> UDP + Lactose (R00503, EC 2.4.1.22). Catalysed by beta-1,4-galactosyltransferase 1: 115025593; beta-1,4-galactosyltransferase 2: b4galt2 (115022447).
* Lactose => alpha-D-Glucose + D-Galactose. Lactose + H2O <=> alpha-D-Glucose + D-Galactose (R01678, EC 3.2.1.108, 3.2.1.23). Catalysed by lactase-phlorizin hydrolase: lct (115026493); beta-galactosidase: glb1 (115015520).
* alpha-D-Glucose <=> alpha-D-Glucose 6-phosphate. ATP + alpha-D-Glucose <=> ADP + alpha-D-Glucose 6-phosphate (R01786, EC 2.7.1.1, 2.7.1.2). Catalysed by hexokinase: 115006227, hk2 (115014041), 115026145, 115026152; glucokinase: gck (115013132).
* alpha-D-Glucose 6-phosphate <=> alpha-D-Glucose. alpha-D-Glucose 6-phosphate + H2O <=> alpha-D-Glucose + Orthophosphate (R01788, EC 3.1.3.9). Catalysed by glucose-6-phosphatase: g6pc3 (115024557), g6pc1a.2 (115024688), g6pc1a.1 (115024697), g6pc2 (115026106).
* alpha-D-Galactosyl-(1->3)-1D-myo-inositol <=> D-Galactose + myo-Inositol. alpha-D-Galactosyl-(1->3)-1D-myo-inositol + H2O <=> myo-Inositol + D-Galactose (R01194, EC 3.2.1.22). Catalysed by alpha-galactosidase: gla (115014640).
* Raffinose => Sucrose. Raffinose + H2O <=> D-Galactose + Sucrose (R01103, EC 3.2.1.22). Catalysed by alpha-galactosidase: gla.
* Sucrose => D-Glucose + D-Fructose. Sucrose + H2O <=> D-Fructose + D-Glucose (R00801, EC 3.2.1.20). Catalysed by maltase-glucoamylase: si (115017553); lysosomal alpha-glucosidase: gaa (115012592), gaa2 (115025643).
* Melibiose => D-Galactose + D-Glucose. Melibiose + H2O <=> D-Galactose + D-Glucose (R01101, EC 3.2.1.22). Catalysed by alpha-galactosidase: gla.
* Stachyose => D-Galactose + Raffinose. Stachyose + H2O <=> Raffinose + D-Galactose (R03634, EC 3.2.1.22). Catalysed by alpha-galactosidase: gla.
* D-Gal alpha 1->6D-Gal alpha 1->6D-Glucose => Melibiose + D-Galactose. D-Gal alpha 1->6D-Gal alpha 1->6D-Glucose + H2O <=> D-Galactose + Melibiose (R05549, EC 3.2.1.22). Catalysed by alpha-galactosidase: gla.
* D-Glucose 1-phosphate <=> UDP-glucose. UTP + D-Glucose 1-phosphate <=> Diphosphate + UDP-glucose (R00289, EC 2.7.7.9). Catalysed by UTP--glucose-1-phosphate uridylyltransferase: ugp2 (115020785).
* D-Glucose 1-phosphate <=> alpha-D-Glucose 6-phosphate (R00959, EC 5.4.2.2). Catalysed by phosphoglucomutase: pgm1 (115006556), 115022492; phosphoglucomutase / phosphopentomutase: pgm2 (115014965).
* 3-beta-D-Galactosyl-sn-glycerol <=> Glycerol + D-Galactose. 3-beta-D-Galactosyl-sn-glycerol + H2O <=> D-Galactose + Glycerol (R01104, EC 3.2.1.22). Catalysed by alpha-galactosidase: gla.
* Epimelibiose <=> D-Mannose + D-Galactose. Epimelibiose + H2O <=> D-Mannose + D-Galactose (R01329, EC 3.2.1.22). Catalysed by alpha-galactosidase: gla.
* Melibiitol <=> D-Sorbitol + D-Galactose. Melibiitol + H2O <=> D-Sorbitol + D-Galactose (R02926, EC 3.2.1.22). Catalysed by alpha-galactosidase: gla.

## Modules complete in this genome
* UDP-Gal biosynthesis, Gal => UDP-Gal (M00554)
